Regulon: LOC103870141 targets
Species: Brassica rapa
Database: PlantRegMap

Genes with the motif in their promoter (437):
LOC103827665, LOC103827675, LOC103827676, LOC103827813, LOC103827901, LOC103827929, LOC103827938, LOC103828146, LOC103828402, LOC103828531, LOC103828624, LOC103828821, LOC103828836, LOC103829489, LOC103829515, LOC103829522, LOC103829842, LOC103830330, LOC103830385, LOC103830696, LOC103830701, LOC103831067, LOC103831245, LOC103831294, LOC103831334,
LOC103831336, LOC103831432, LOC103831473, LOC103831504, LOC103831592, LOC103831623, LOC103831670, LOC103831842, LOC103831900, LOC103831902, LOC103831924, LOC103832273, LOC103832340, LOC103832373, LOC103832668, LOC103832794, LOC103832954, LOC103832968, LOC103833013, LOC103833039, LOC103833102, LOC103833220, LOC103833221, LOC103833286, LOC103833369,
LOC103833516, LOC103833635, LOC103833768, LOC103833896, LOC103834130, LOC103834222, LOC103834473, LOC103834516, LOC103834605, LOC103834629, LOC103834653, LOC103834872, LOC103834927, LOC103834950, LOC103835305, LOC103835413, LOC103835477, LOC103835571, LOC103835632, LOC103835635, LOC103835641, LOC103835789, LOC103835869, LOC103835964, LOC103836025,
LOC103836430, LOC103836573, LOC103836844, LOC103836847, LOC103837045, LOC103837070, LOC103837511, LOC103837600, LOC103837651, LOC103837711, LOC103837927, LOC103837984, LOC103838057, LOC103838138, LOC103838143, LOC103838156, LOC103838175, LOC103838194, LOC103838221, LOC103838831, LOC103839192, LOC103839402, LOC103839412, LOC103839499, LOC103839689,
LOC103839703, LOC103840001, LOC103840063, LOC103840211, LOC103840291, LOC103840591, LOC103840738, LOC103840969, LOC103841025, LOC103841033, LOC103841149, LOC103841669, LOC103841840, LOC103841842, LOC103841868, LOC103842606, LOC103842689, LOC103842690, LOC103842898, LOC103843138, LOC103843239, LOC103843295, LOC103843300, LOC103843508, LOC103843939,
LOC103843945, LOC103844019, LOC103844056, LOC103844485, LOC103844849, LOC103844861, LOC103844945, LOC103845031, LOC103845044, LOC103845340, LOC103845413, LOC103845423, LOC103845424, LOC103845571, LOC103845574, LOC103845610, LOC103845653, LOC103845986, LOC103846036, LOC103846193, LOC103846295, LOC103846336, LOC103846498, LOC103846505, LOC103846517,
LOC103846598, LOC103846800, LOC103846801, LOC103846813, LOC103846894, LOC103847041, LOC103847091, LOC103847134, LOC103847206, LOC103847420, LOC103847424, LOC103847516, LOC103847641, LOC103847741, LOC103847799, LOC103847883, LOC103848106, LOC103848148, LOC103848370, LOC103848376, LOC103848644, LOC103848752, LOC103848776, LOC103848886, LOC103848979,
LOC103848980, LOC103849030, LOC103849095, LOC103849163, LOC103849196, LOC103849536, LOC103849542, LOC103849618, LOC103849677, LOC103849964, LOC103849965, LOC103850073, LOC103850159, LOC103850201, LOC103850244, LOC103850261, LOC103850343, LOC103850350, LOC103850419, LOC103850558, LOC103850664, LOC103850709, LOC103850806, LOC103850822, LOC103850911,
LOC103850913, LOC103851199, LOC103851234, LOC103851321, LOC103851337, LOC103851475, LOC103851485, LOC103851531, LOC103851609, LOC103851696, LOC103851758, LOC103851776, LOC103851936, LOC103851983, LOC103852009, LOC103852143, LOC103852252, LOC103852574, LOC103852615, LOC103852626, LOC103852680, LOC103852737, LOC103852753, LOC103852780, LOC103852819,
LOC103852942, LOC103853278, LOC103853478, LOC103853501, LOC103853622, LOC103853846, LOC103853932, LOC103853936, LOC103853959, LOC103853990, LOC103854242, LOC103854300, LOC103854325, LOC103854379, LOC103854646, LOC103854650, LOC103854737, LOC103854791, LOC103854822, LOC103854831, LOC103854842, LOC103854844, LOC103854899, LOC103854917, LOC103854953,
LOC103855247, LOC103855373, LOC103855410, LOC103855481, LOC103855608, LOC103855691, LOC103855739, LOC103855800, LOC103855886, LOC103856064, LOC103856149, LOC103856164, LOC103856199, LOC103856471, LOC103856489, LOC103856657, LOC103856669, LOC103856671, LOC103856693, LOC103856727, LOC103856819, LOC103856844, LOC103856884, LOC103856998, LOC103857017,
LOC103857128, LOC103857230, LOC103857369, LOC103857747, LOC103857976, LOC103858070, LOC103858254, LOC103858300, LOC103858377, LOC103858598, LOC103859191, LOC103859192, LOC103859214, LOC103859283, LOC103859300, LOC103859442, LOC103859579, LOC103859714, LOC103859715, LOC103859757, LOC103859982, LOC103860016, LOC103860338, LOC103860346, LOC103860506,
LOC103860612, LOC103860662, LOC103860770, LOC103860826, LOC103861314, LOC103861316, LOC103861417, LOC103861673, LOC103861743, LOC103861776, LOC103861891, LOC103862003, LOC103862211, LOC103862394, LOC103862470, LOC103862523, LOC103862529, LOC103862748, LOC103862749, LOC103862800, LOC103863106, LOC103863208, LOC103863290, LOC103863607, LOC103863608,
LOC103863783, LOC103863793, LOC103863794, LOC103863919, LOC103864001, LOC103864044, LOC103864124, LOC103864145, LOC103864234, LOC103864307, LOC103864494, LOC103864512, LOC103864617, LOC103864698, LOC103864779, LOC103865049, LOC103865650, LOC103865684, LOC103865688, LOC103865911, LOC103865937, LOC103866048, LOC103866282, LOC103866378, LOC103866454,
LOC103866622, LOC103866714, LOC103866723, LOC103866738, LOC103866769, LOC103866771, LOC103866964, LOC103867569, LOC103867648, LOC103867841, LOC103868108, LOC103868198, LOC103868227, LOC103868325, LOC103868326, LOC103868336, LOC103868454, LOC103868456, LOC103868457, LOC103868534, LOC103868625, LOC103868795, LOC103868804, LOC103869117, LOC103869122,
LOC103869257, LOC103869482, LOC103869639, LOC103869677, LOC103869722, LOC103869902, LOC103870184, LOC103870314, LOC103870388, LOC103870389, LOC103870439, LOC103870569, LOC103870736, LOC103870740, LOC103870845, LOC103870908, LOC103871002, LOC103871093, LOC103871259, LOC103871266, LOC103871432, LOC103871475, LOC103872130, LOC103872251, LOC103872380,
LOC103872614, LOC103872658, LOC103872707, LOC103872811, LOC103872818, LOC103872938, LOC103872953, LOC103873016, LOC103873028, LOC103873031, LOC103873153, LOC103873265, LOC103873534, LOC103873593, LOC103873707, LOC103873783, LOC103873832, LOC103873862, LOC103873880, LOC103873937, LOC103873938, LOC103874022, LOC103874064, LOC103874076, LOC103874427,
LOC103874495, LOC103874754, LOC103874756, LOC103874830, LOC103875210, LOC103875321, MIR5712, TRNAI-AAU, TRNAM-CAU, TRNAR-ACG, TRNAV-AAC, TRNAW-CCA
